A KEGG organism pathway
Organism: Aminobacter sp. MSH1 (Prokaryotes > Bacteria > Alphaproteobacteria > Aminobacter)
Projected from a reference pathway through KEGG orthologs, so not all of it need apply to this organism.

Reactions
- L-Asparagine => L-Aspartate. L-Asparagine + H2O <=> L-Aspartate + Ammonia (R00485, EC 3.5.1.1). Catalysed by L-asparaginase: ansA (CO731_05304).
- 3-Cyano-L-alanine => gamma-Glutamyl-beta-cyanoalanine. 3-Cyano-L-alanine + L-Glutamate <=> gamma-Glutamyl-beta-cyanoalanine + H2O (R03970, EC 2.3.2.2). Catalysed by gamma-glutamyltranspeptidase / glutathione hydrolase: acyI (CO731_05327).
- 3-Aminopropiononitrile => gamma-Glutamyl-beta-aminopropiononitrile. 3-Aminopropiononitrile + L-Glutamate <=> gamma-Glutamyl-beta-aminopropiononitrile + H2O (R03971, EC 2.3.2.2). Catalysed by gamma-glutamyltranspeptidase / glutathione hydrolase: acyI.
- Glycine <=> L-Serine. 5,10-Methylenetetrahydrofolate + Glycine + H2O <=> Tetrahydrofolate + L-Serine (R00945, EC 2.1.2.1). Catalysed by glycine hydroxymethyltransferase: glyA1_1 (CO731_03971), glyA1_2 (CO731_04026), glyA1_3 (CO731_05441).

This pathway is Cyanoamino acid metabolism - Aminobacter sp. MSH1.
KEGG pathway amih00460
Class: Metabolism > Metabolism of other amino acids
